Lysine degradation - Halosquirtibacter xylanolyticus
KEGG pathway hxy00310
Organism: Halosquirtibacter xylanolyticus (Prokaryotes > Bacteria > Bacteroidota > Halosquirtibacter)
Genes are placed on KEGG's reference pathway by orthology. The organism may not use every step.
Only part of this genome's gene assignments is listed here.
Class: Metabolism > Amino acid metabolism

Reactions
* [Dihydrolipoyllysine-residue succinyltransferase] S-glutaryldihydrolipoyllysine => Glutaryl-CoA. Glutaryl-CoA + Enzyme N6-(dihydrolipoyl)lysine <=> CoA + [Dihydrolipoyllysine-residue succinyltransferase] S-glutaryldihydrolipoyllysine (R02571, EC 2.3.1.61). Catalysed by 2-oxoglutarate dehydrogenase E2 component (dihydrolipoamide succinyltransferase): K5X82_02210.
